CTP biosynthesis via salvage pathway in Halorubrum lacusprofundi ATCC 49239

Class: Pyrimidine metabolism. Proteins placed by automatic annotation (unreviewed entries).

Sub-pathway: CTP from cytidine
Step 1 of 3: uridine/cytidine kinase (EC 2.7.1.48). Genes: udk (Hlac_1557, B9LP56)
  cytidine + ATP = CMP + ADP + H(+) [RHEA:24674]
  uridine + ATP = UMP + ADP + H(+) [RHEA:16825]
